A KEGG organism pathway
Organism: Shouchella clausii (Prokaryotes > Bacteria > Bacilli > Shouchella)
The steps and any description are KEGG's general ones. This genome's genes are matched to them by orthology.

Interactions and regulation (reference wiring, genes placed by orthology)
  Key: -> activation, -| inhibition, => induced expression, =| repressed expression, --- binding, -+- dissociation, ..> indirect effect, -/- lost interaction, ... state change.
  Sulfate/Thiosulfate is linked to the complex of ABC1229 [cysA] + ABC1228 [cysW] + ABC1227 [cysU] (relation type not given)
  Orthophosphate is linked to the complex of pstBB/pstBA + pstA + pstC + pstS (relation type not given)
  L-Glutamine is linked to the complex of ABC0028 [glnQ] + ABC0027 [glnP] + ABC0026 [glnH] (relation type not given)
  Orthophosphoric monoester is linked to the complex of ABC1250 [phnC] + ABC1248 [phnE]/ABC1249 [phnE] + ABC1251 [phnD] (relation type not given)
  Teichoic acid is linked to the complex of ABC3365 [tagH] + tagG (relation type not given)
  Alkanesulfonate is linked to the complex of ssuB group (ssuB, ABC0601 [ssuB], ABC3396 [ssuB], ABC3717 [ssuB]) + ssuC group (ssuC, ABC0600 [ssuC], ABC3245 [ssuC], ABC3393 [ssuC]) + ssuA group (ssuA, ABC0598 [ssuA], ABC3244 [ssuA], ABC3394 [ssuA]) (relation type not given)
  L-Aspartate/L-Glutamate/L-Glutamine is linked to the complex of glnH + glnM/glnP + glnQ (relation type not given)
  Fe3+ is linked to the complex of ABC3262 [afuC]/ABC3649 [afuC] + ABC3260 [afuB]/ABC3648 [afuB] + ABC3261 [afuA]/ABC3650 [afuA] (relation type not given)
  Molybdate is linked to the complex of ABC3373 [modB] + ABC3372 [modA] (relation type not given)
  L-Cystine is linked to the complex of ABC2931 [tcyB] + ABC2930 [tcyA] (relation type not given)
  Bacitracin is linked to the complex of ABC3495 [bceA] + ABC3494 [bceB] (relation type not given)
  Maltose/Maltodextrin is linked to msmX/ABC3122 [msmX] (relation type not given)
  Betaine/Choline/L-Proline is linked to the complex of opuAA + opuAB + opuAC/ABC0982 [proX]/ABC3417 [proX] (relation type not given)
  Betaine/Choline/L-Proline is linked to the complex of opuCA/ABC1992 [opuA] + opuCB/opuCD/ABC1991 [opuC] + opuCC/ABC1991 [opuC] (relation type not given)
  Galactose oligosaccharide/Cyclomaltodextrin/Maltodextrin is linked to the complex of msmX/ABC3122 [msmX] + ABC3518 [ganQ]/ABC4028 [ganQ] + ABC3519 [ganP]/ABC4029 [ganP] + cycB/ABC4030 [cycB] (relation type not given)
  Melibiose/Raffinose/Isomaltotriose is linked to the complex of msmX/ABC3122 [msmX] + ABC0434 [msmG]/ABC3498 [msmG] + ABC0435 [msmF]/ABC3497 [msmF] + msmE/ABC0436 [msmE] (relation type not given)
  Lactose/L-Arabinose is linked to the complex of araQ + araP + araN (relation type not given)
  Mannitol/D-Sorbitol is linked to msmX/ABC3122 [msmX] (relation type not given)
  D-Methionine is linked to the complex of ABC0552 [metN]/ABC0876 [metN]/ABC2985 [metN] + ABC0551 [metI]/ABC0877 [metI]/ABC2984 [metI] + ABC0550 [metQ]/ABC0878 [metQ]/ABC2983 [metQ] (relation type not given)
  Sucrose/Maltose/alpha,alpha-Trehalose is linked to msmX/ABC3122 [msmX] (relation type not given)
  Aldotetraouronic acid is linked to the complex of ABC0362 [lplC] group (ABC0362 [lplC], ABC0557 [lplC], ABC0728 [lplC], ABC1136 [lplC], ABC3118 [lplC]) + ABC0361 [lplB] group (ABC0361 [lplB], ABC0556 [lplB], ABC0727 [lplB], ABC1135 [lplB], ABC3119 [lplB]) + ABC0358 [lplA] group (ABC0358 [lplA], ABC0558 [lplA], ABC0724 [lplA], ABC1137 [lplA], ABC3117 [lplA]) (relation type not given)
  Dipeptide is linked to the complex of dppD + dppC + dppB + dppE (relation type not given)
  Cellobiose is linked to the complex of msmX/ABC3122 [msmX] + ABC0662 [cebG]/ABC3213 [cebG] + ABC0663 [cebF]/ABC3214 [cebF] + ABC0664 [cebE]/ABC3215 [cebE] (relation type not given)
  alpha-1,5-L-Arabinobiose/alpha-1,5-L-Arabinotriose/alpha-1,5-L-Arabinotetraose is linked to msmX/ABC3122 [msmX] (relation type not given)
  Chitobiose is linked to msmX/ABC3122 [msmX] (relation type not given)
  Fe(III)hydroxamate is linked to the complex of ABC3752 [fhuD] + ABC3751 [fhuB] (relation type not given)
  D-Glucose/D-Mannose is linked to msmX/ABC3122 [msmX] (relation type not given)
  Adenosine/Inosine/Uridine is linked to the complex of ABC1089 [bmpA] + ABC1092 [nupC] + ABC1090 [nupA] + ABC1091 [nupB] (relation type not given)
  Zinc cation is linked to the complex of ABC1116 [znuC]/ABC1702 [znuC] + ABC1115 [znuB]/ABC1703 [znuB] + ABC1117 [znuA]/ABC1118 [znuA]/ABC1439 [znuA] (relation type not given)
  Zinc cation/Manganese/Fe2+ is linked to the complex of mntB + mntD + mntC + mntA (relation type not given)
  AI-2/D-Ribose/D-Xylose is linked to the complex of rbsA + rbsC + rbsB (relation type not given)
  Biotin is linked to ABC2607 [bioY] (relation type not given)
  Biotin is linked to the complex of ABC0181 [ecfT]/ABC1935 [ecfT] + ABC0179 [ecfA1] + ABC2607 [bioY] + ABC0180 [ecfA2] (relation type not given)
  sn-Glycerol 3-phosphate is linked to the complex of ABC0341 [ugpC]/ABC0352 [ugpC] + ABC0340 [ugpE]/ABC0354 [ugpE] + ABC0339 [ugpA]/ABC0353 [ugpA] + ABC0337 [ugpB]/ABC0355 [ugpB] (relation type not given)

Genes
  ABC1226: sulfate ABC transporter substrate-binding protein [K23163]
  ABC1227: sulfate ABC transporter permease [K02046]
  ABC1228: sulfate ABC transporter permease [K02047]
  ABC1229: sulfate ABC transporter ATP-binding protein [K02045; EC 7.3.2.3]
  ABC0598: nitrate/sulfonate/bicarbonate ABC transporter substrate-binding protein [K15553]
  ABC3244: nitrate/sulfonate/bicarbonate ABC transporter substrate-binding protein [K15553]
  ABC3394: nitrate/sulfonate/bicarbonate ABC transporter substrate-binding protein [K15553]
  ssuA (ABC3715): nitrate/sulfonate/bicarbonate ABC transporter substrate-binding protein [K15553]
  ABC0600: nitrate/sulfonate/bicarbonate ABC transporter permease [K15554]
  ABC3245: nitrate/sulfonate/bicarbonate ABC transporter permease [K15554]
  ABC3393: nitrate/sulfonate/bicarbonate ABC transporter permease [K15554]
  ssuC (ABC3716): nitrate/sulfonate/bicarbonate ABC transporter permease [K15554]
  ABC0601: nitrate/sulfonate/bicarbonate ABC transporter ATP-binding protein [K15555; EC 7.6.2.14]
  ssuB (ABC3246): nitrate/sulfonate/bicarbonate ABC transporter ATP-binding protein [K15555; EC 7.6.2.14]
  ABC3396: nitrate/sulfonate/bicarbonate ABC transporter ATP-binding protein [K15555; EC 7.6.2.14]
  ABC3717: nitrate/sulfonate/bicarbonate ABC transporter ATP-binding protein [K15555; EC 7.6.2.14]
  ABC3372: molybdenum ABC transporter substrate-binding protein [K02020]
  ABC3373: molybdenum ABC transporter permease [K02018]
  ABC3261: Fe3+ ABC transporter substrate-binding protein [K02012]
  ABC3650: Fe3+ ABC transporter substrate-binding protein [K02012]
  ABC3260: Fe3+ ABC transporter permease [K02011]
  ABC3648: Fe3+ ABC transporter permease [K02011]
  ABC3262: Fe3+ ABC transporter ATP-binding protein [K02010; EC 7.2.2.7]
  ABC3649: Fe3+ ABC transporter ATP-binding protein [K02010; EC 7.2.2.7]
  ABC0982: glycine betaine ABC transporter substrate-binding protein [K02002]
  opuAC (ABC1073): glycine betaine ABC transporter substrate-binding protein [K02002]
  ABC3417: proline/glycine betaine ABC transporter substrate-binding protein [K02002]
  opuAB (ABC1072): glycine betaine ABC transporter permease [K02001]
  opuAA (ABC1071): glycine betaine ABC transporter ATP-binding protein [K02000; EC 7.6.2.9]
  ABC1991: proline/glycine betaine ABC transporter permease [K05845, K05846]
  opuCC (ABC3031): proline/glycine betaine ABC transporter substrate-binding protein [K05845]
  opuCB (ABC3030): proline/glycine betaine ABC transporter permease [K05846]
  opuCD (ABC3032): proline/glycine betaine ABC transporter permease [K05846]
  ABC1992: proline/glycine betaine ABC transporter ATP-binding protein [K05847; EC 7.6.2.9]
  opuCA (ABC3029): proline/glycine betaine ABC transporter ATP-binding protein [K05847; EC 7.6.2.9]
  msmX (ABC1514): sugar ABC transporter ATP-binding protein [K10112; EC 7.5.2.-]
  ABC3122: sugar ABC transporter ATP-binding protein [K10112; EC 7.5.2.-]
  cycB (ABC3520): sugar ABC transporter substrate-binding protein [K15770]
  ABC4030: maltose ABC transporter substrate-binding protein [K15770]
  ABC3519: sugar ABC transporter permease [K15771]
  ABC4029: maltose ABC transporter permease [K15771]
  ABC3518: sugar ABC transporter permease [K15772]
  ABC4028: maltose ABC transporter permease [K15772]
  ABC0436: sugar ABC transporter substrate-binding protein [K10117]
  msmE (ABC3496): sugar ABC transporter substrate-binding protein [K10117]
  ABC0435: sugar ABC transporter permease [K10118]
  ABC3497: sugar ABC transporter permease [K10118]
  ABC0434: sugar ABC transporter permease [K10119]
  ABC3498: sugar ABC transporter permease [K10119]
  araN (ABC3301): sugar ABC transporter substrate-binding protein [K10188]
  araP (ABC3300): sugar ABC transporter permease [K10189]
  araQ (ABC3299): sugar ABC transporter permease [K10190]
  ABC0358: conserved hypothetical protein [K17318]
  ABC0558: sugar ABC transporter substrate-binding protein [K17318]
  ABC0724: sugar ABC transporter substrate-binding protein [K17318]
  ABC1137: polysaccharide ABC transporter substrate-binding protein [K17318]
  ABC3117: sugar ABC transporter substrate-binding protein [K17318]
  ABC0361: polysaccharide ABC transporter permease [K17319]
  ABC0556: sugar ABC transporter permease [K17319]
  ABC0727: polysaccharide ABC transporter permease [K17319]
  ABC1135: polysaccharide ABC transporter permease [K17319]
  ABC3119: sugar ABC transporter permease [K17319]
  ABC0362: polysaccharide ABC transporter permease [K17320]
  ABC0557: sugar ABC transporter permease [K17320]
  ABC0728: polysaccharide ABC transporter permease [K17320]
  ABC1136: polysaccharide ABC transporter permease [K17320]
  ABC3118: sugar ABC transporter permease [K17320]
  ABC0664: sugar ABC transporter substrate-binding protein [K10240]
  ABC3215: sugar ABC transporter substrate-binding protein [K10240]
  ABC0663: sugar ABC transporter permease [K10241]
  ABC3214: sugar ABC transporter permease [K10241]
  ABC0662: sugar ABC transporter permease [K10242]
  ABC3213: sugar ABC transporter permease [K10242]
  ABC0409: ribose ABC transporter substrate-binding protein [K10546]
  ABC0411: ribose ABC transporter permease [K10547]
  ABC0410: ribose ABC transporter ATP-binding protein [K10548; EC 7.5.2.-]
  ABC1089: sugar ABC transporter substrate-binding protein [K07335]
  ABC1091: sugar ABC transporter permease [K23535]
  ABC1092: sugar ABC transporter permease [K23536]
  ABC1090: sugar ABC transporter ATP-binding protein [K23537]
  rbsB (ABC3544): ribose ABC transporter substrate-binding protein [K10439]
  rbsC (ABC3545): ribose ABC transporter permease [K10440]
  rbsA (ABC3546): ribose ABC transporter ATP-binding protein [K10441; EC 7.5.2.7]
  rbsD (ABC3547): ribose ABC transporter auxiliary component [K06726; EC 5.4.99.62]
  ABC0337: glycerol-3-phosphate ABC transporter substrate-binding protein [K05813]
  ABC0355: glycerol-3-phosphate ABC transporter substrate-binding protein [K05813]
  ABC0339: glycerol-3-phosphate ABC transporter permease [K05814]
  ABC0353: glycerol-3-phosphate ABC transporter permease [K05814]
  ABC0340: glycerol-3-phosphate ABC transporter permease [K05815]
  ABC0354: glycerol-3-phosphate ABC transporter permease [K05815]
  ABC0341: glycerol-3-phosphate ABC transporter ATP-binding protein [K05816; EC 7.6.2.10]
  ABC0352: glycerol-3-phosphate ABC transporter ATP-binding protein [K05816; EC 7.6.2.10]
  pstS (ABC2591): phosphate ABC transporter substrate-binding protein [K02040]
  pstC (ABC2590): phosphate ABC transporter permease [K02037]
  pstA (ABC2589): phosphate ABC transporter permease [K02038]
  pstBB (ABC2587): phosphate ABC transporter ATP-binding protein [K02036; EC 7.3.2.1]
  pstBA (ABC2588): phosphate ABC transporter ATP-binding protein [K02036; EC 7.3.2.1]
  ABC1251: phosphate/phosphonate ABC transporter substrate-binding protein [K02044]
  ABC1248: phosphate/phosphonate ABC transporter permease [K02042]
  ABC1249: phosphate/phosphonate ABC transporter permease [K02042]
  ABC1250: phosphate/phosphonate ABC transporter ATP-binding protein [K02041; EC 7.3.2.2]
  ABC0026: glutamine ABC transporter substrate-binding protein [K10036]
  ABC0027: glutamine ABC transporter permease [K10037]
  ABC0028: glutamine ABC transporter ATP-binding protein [K10038; EC 7.4.2.1]
  glnH (ABC0771): glutamine ABC transporter substrate-binding protein [K10039]
  glnM (ABC0772): glutamine ABC transporter permease [K10040]
  glnP (ABC0773): glutamine ABC transporter permease [K10040]
  glnQ (ABC0770): glutamine ABC transporter ATP-binding protein [K10041; EC 7.4.2.1]
  ABC2930: amino acid ABC transporter substrate-binding protein [K02424]
  ABC2931: amino acid ABC transporter permease [K10009]
  ABC0550: metal ion ABC transporter substrate-binding protein [K02073]
  ABC0878: metal ion ABC transporter substrate-binding protein [K02073]
  ABC2983: metal ion ABC transporter substrate-binding protein [K02073]
  ABC0551: metal ion ABC transporter permease [K02072]
  ABC0877: metal ion ABC transporter permease [K02072]
  ABC2984: metal ion ABC transporter permease [K02072]
  ABC0552: metal ion ABC transporter ATP-binding protein [K02071]
  ABC0876: metal ion ABC transporter ATP-binding protein [K02071]
  ABC2985: metal ion ABC transporter ATP-binding protein [K02071]
  dppE (ABC0780): dipeptide ABC transporter substrate-binding protein [K16199]
  dppB (ABC0777): dipeptide ABC transporter permease [K16200]
  dppC (ABC0778): dipeptide ABC transporter permease [K16201]
  dppD (ABC0779): dipeptide ABC transporter ATP-binding protein [K16202]
  ABC3752: Fe3+-siderophore ABC transporter substrate-binding protein [K23227]
  ABC3751: Fe3+-siderophore ABC transporter permease [K23228]
  ABC1117: Mn2+/Zn2+ ABC transporter substrate-binding protein [K09815]
  ABC1118: conserved hypothetical protein [K09815]
  ABC1439: metal ion ABC transporter substrate-binding protein [K09815]
  ABC1115: Mn2+/Zn2+ ABC transporter permease [K09816]
  ABC1703: metal ion ABC transporter permease [K09816]
  ABC1116: Mn2+/Zn2+ ABC transporter ATP-binding protein [K09817; EC 7.2.2.20]
  ABC1702: metal ion ABC transporter ATP-binding protein [K09817; EC 7.2.2.20]
  mntA (ABC3961): Mn2+/Zn2+ ABC transporter substrate-binding protein [K11707]
  mntC (ABC3959): Mn2+/Zn2+ ABC transporter permease [K11708]
  mntD (ABC3958): Mn2+/Zn2+ ABC transporter permease [K11709]
  mntB (ABC3960): Mn2+/Zn2+ ABC transporter ATP-binding protein [K11710; EC 7.2.2.5]
  ABC2607: biotin biosynthesis protein BioY [K03523]
  ABC0181: cobalt ABC transporter permease [K16785]
  ABC1935: cobalt ABC transporter permease [K16785]
  ABC0179: cobalt ABC transporter ATP-binding protein [K16786; EC 7.-.-.-]
  ABC0180: cobalt ABC transporter ATP-binding protein [K16787; EC 7.-.-.-]
  tagG (ABC3366): teichoic acid ABC transporter permease [K09692]
  ABC3365: teichoic acid ABC transporter ATP-binding protein [K09693; EC 7.5.2.4]
  ABC3494: antimicrobial peptide ABC transporter permease [K11632]
  ABC3495: antimicrobial peptide ABC transporter ATP-binding protein [K11631]
  ABC1209: lantibiotic ABC transporter permease [K20491]
  ABC1208: lantibiotic ABC transporter permease [K20492]
  ABC1210: lantibiotic ABC transporter ATP-binding protein [K20490]
  ftsX (ABC3064): cell-division protein FtsX [K09811]
  ftsE (ABC3065): cell-division ATP-binding protein [K09812]
  ABC1003: multidrug ABC transporter ATP-binding protein [K18889]
  ABC1501: multidrug ABC transporter ATP-binding protein [K18889]
  ABC2161: multidrug ABC transporter ATP-binding protein [K18889]
  ABC1004: multidrug ABC transporter ATP-binding protein [K18890]
  ABC1502: multidrug ABC transporter ATP-binding protein [K18890]
  ABC2160: multidrug ABC transporter ATP-binding protein [K18890]
  ABC0304: multidrug ABC transporter ATP-binding protein [K18104; EC 7.6.2.2]
  ABC3561: multidrug ABC transporter ATP-binding protein [K18104; EC 7.6.2.2]
  ABC1253: multidrug ABC transporter ATP-binding protein [K18887]
  ABC1254: multidrug ABC transporter ATP-binding protein [K18888]
  ABC3341: ABC transporter ATP-binding protein [K18231]

The pathway described above: ABC transporters - Shouchella clausii
KEGG pathway bcl02010
Class: Environmental Information Processing > Membrane transport
